# beta-Alanine metabolism - Curtobacterium citreum
KEGG pathway ccit00410
Organism: Curtobacterium citreum (Prokaryotes > Bacteria > Actinomycetota > Curtobacterium)
The steps and any description are KEGG's general ones. This genome's genes are matched to them by orthology.
Class: Metabolism > Metabolism of other amino acids

[Reactions]
- Propanoyl-CoA <=> Propenoyl-CoA. Propanoyl-CoA + Oxygen <=> Propenoyl-CoA + Hydrogen peroxide (R12356, EC 1.3.3.6). Catalysed by acyl-CoA oxidase: QPK07_08100.
- 3-Oxopropanoate => Acetyl-CoA. 3-Oxopropanoate + CoA + NAD+ <=> Acetyl-CoA + CO2 + NADH + H+ (R00705, EC 1.2.1.18, 1.2.1.27). Catalysed by malonate-semialdehyde dehydrogenase (acetylating) / methylmalonate-semialdehyde dehydrogenase: QPK07_04130.
- 3-Oxopropanoate => Acetyl-CoA. 3-Oxopropanoate + CoA + NADP+ <=> Acetyl-CoA + CO2 + NADPH + H+ (R00706, EC 1.2.1.18). Catalysed by malonate-semialdehyde dehydrogenase (acetylating) / methylmalonate-semialdehyde dehydrogenase: QPK07_04130.
